Organism: Nocardioides kongjuensis. Proteins placed by automatic annotation (unreviewed entries).

Sub-pathway: D-alanine from L-alanine
Step 1 of 1: alanine racemase (EC 5.1.1.1). Genes: BJ958_003865 (A0A852RNS2), BJ958_005100 (A0A852S0C8)
  L-alanine = D-alanine [RHEA:20249]

Pathway: D-alanine biosynthesis (amino-acid biosynthesis) in Nocardioides kongjuensis.
